Tetrahydrofolate interconversion in Methylibium petroleiphilum PM1

Class: One-carbon metabolism. Proteins placed by automatic annotation (unreviewed entries).

Member: glycine hydroxymethyltransferase (EC 2.1.2.1). Genes: glyA (Mpe_A2938, A2SK02), glyA (Mpe_A3262, A2SKX6)
  (6R)-5,10-methylene-5,6,7,8-tetrahydrofolate + glycine + H2O = (6S)-5,6,7,8-tetrahydrofolate + L-serine [RHEA:15481]
Member: methylenetetrahydrofolate reductase (NADH) (EC 1.5.1.54); methylenetetrahydrofolate reductase [NAD(P)H] (EC 1.5.1.20). Genes: Mpe_A3288 (A2SL02)
  (6S)-5-methyl-5,6,7,8-tetrahydrofolate + NAD(+) = (6R)-5,10-methylene-5,6,7,8-tetrahydrofolate + NADH + H(+) [RHEA:19821]
